Organism: Oceanibaculum pacificum. Proteins placed by automatic annotation (unreviewed entries).

Member: trehalose-phosphatase (EC 3.1.3.12). Genes: AUP43_08065 (A0A154W5Z2)
  alpha,alpha-trehalose 6-phosphate + H2O = alpha,alpha-trehalose + phosphate [RHEA:23420]
Other members. Genes: AUP43_04135 (A0A154WGV9)

Pathway: trehalose biosynthesis (glycan biosynthesis) in Oceanibaculum pacificum.
